3-phenylpropanoate degradation in Mycolicibacterium poriferae

Class: Aromatic compound metabolism. Proteins placed by automatic annotation (unreviewed entries).

Member: 3-carboxyethylcatechol 2,3-dioxygenase (EC 1.13.11.16). Genes: mhpB (MPOR_43470, A0A6N4VFD7)
  3-(2,3-dihydroxyphenyl)propanoate + O2 = (2Z,4E)-2-hydroxy-6-oxonona-2,4-dienedioate + H(+) [RHEA:23840]
  (2E)-3-(2,3-dihydroxyphenyl)prop-2-enoate + O2 = (2Z,4E,7E)-2-hydroxy-6-oxonona-2,4,7-trienedioate + H(+) [RHEA:25054]
Member: 3-(3-hydroxy-phenyl)propanoic acid hydroxylase (EC 1.14.13.127). Genes: mhpA_2 (MPOR_43480, A0A6N4VC30)
  3-(3-hydroxyphenyl)propanoate + NADH + O2 + H(+) = 3-(2,3-dihydroxyphenyl)propanoate + NAD(+) + H2O [RHEA:24785]
  (2E)-3-(3-hydroxyphenyl)prop-2-enoate + NADH + O2 + H(+) = (2E)-3-(2,3-dihydroxyphenyl)prop-2-enoate + NAD(+) + H2O [RHEA:27846]
